One subsystem of EMBL GEMs Desulforhopalus singaporensis DSM 12130, a genome-scale metabolic model of Desulforhopalus singaporensis DSM 12130: 13 reactions and 7 genes.
The model file names no subsystems; reactions are grouped by the subsystem or pathway that their identifiers have in BiGG, VMH, KEGG or MetaCyc, so a group may be only a fragment of its pathway.

1. Arginase, EC 3.5.3.1
   L-Arginine + H2O → Urea + L Ornithine  (cytosol)
   Genes: WP_092222640.1

2. Ornithine carbamoyltransferase, EC 2.1.3.3
   Carbamoyl phosphate + L Ornithine ⇌ L-Citrulline + H+ + Phosphate  (cytosol)

3. Dihydroxy acid dehydratase  2 3 dihydroxy 3 methylpentanoate
   (R)-2,3-Dihydroxy-3-methylpentanoate → H2O + R 2 Oxo 3 methylpentanoate  (cytosol)

4. Isoleucine dehydrogenase, EC 1.4.1.20, 1.4.1.9
   H2O + L-Isoleucine + NAD+ ⇌ H+ + NADH + Ammonium + R 2 Oxo 3 methylpentanoate  (cytosol)
   Genes: WP_092219847.1

5. 3 hydroxyisobutyrate dehydrogenase
   NAD+ + 3-Hydroxy-2-methylpropanoate → H+ + NADH + 2R 2 Methyl 3 oxopropanoate  (cytosol)

6. Imidazoleglycerol phosphate dehydratase, EC 4.2.1.19
   D-erythro-1-(Imidazol-4-yl)glycerol 3-phosphate + H+ → H2O + 3-(Imidazol-4-yl)-2-oxopropyl phosphate  (cytosol)
   Genes: WP_092225800.1

7. Histidinol phosphate transaminase, EC 2.6.1.9
   L-Glutamate + 3-(Imidazol-4-yl)-2-oxopropyl phosphate → 2-Oxoglutarate + H+ + L-Histidinol phosphate  (cytosol)
   Genes: WP_092225851.1

8. Imidazolonepropionase, EC 3.5.2, 3.5.2.7
   H2O + 4-Imidazolone-5-propanoate → N-Formimidoyl-L-glutamate  (cytosol)
   Genes: WP_092223107.1

9. Methylmalonate semialdehyde dehydrogenase  acylating
   CoA + NAD+ + S Methylmalonate semialdehyde → CO2 + NADH + Propanoyl-CoA  (cytosol)
   Genes: WP_092218647.1

10. L methionine R oxide reductase  trdrd
   Reduced thioredoxin + L methionine R oxide → H2O + L-Methionine + Oxidized thioredoxin  (cytosol)
   Genes: WP_092219631.1

11. L methionine R oxide  H2O2
   Hydrogen peroxide + L-Methionine → H2O + L methionine R oxide  (cytosol)
   Genes: WP_092219631.1

12. L methionine S oxide reductase  H2O2
   Hydrogen peroxide + L-Methionine → H2O + L Methionine S oxide  (cytosol)
   Genes: WP_092219631.1

13. L methionine S oxide reductase  trdrd, EC 1.8.4.13, 1.8.4.14
   Reduced thioredoxin + L Methionine S oxide → H2O + L-Methionine + Oxidized thioredoxin  (cytosol)
   Genes: WP_092219631.1

Subsystem: Amino acids and related molecules